Thymidylate biosynthesis in Halobellus ramosii DSM 26177

Genome GCF_024498335.1 (Euryarchaeota); 3 of 7 orthologous groups present.

- Dcd, dCTP deaminase (COG0717; EC 3.5.4.13): NO362_RS01710 (WP_256545886.1, 156 aa), NO362_RS05740 (WP_256287849.1, 196 aa)
  dCTP + H2O + H(+) = dUTP + NH4(+)
- ThyA, Thymidylate synthase (COG0207; EC 2.1.1.45): NO362_RS08020 (WP_256544821.1, 332 aa)
  dUMP + (6R)-5,10-methylene-5,6,7,8-tetrahydrofolate = 7,8-dihydrofolate + dTMP
- Tmk, Thymidylate kinase (COG0125; EC 2.7.4.9): NO362_RS00790 (WP_256289149.1, 199 aa)
  dTMP + ATP = dTDP + ADP
Not found in this genome: NrdD (COG1328), Dut (COG0756), Dut2 (COG4508), ThyX (COG1351)
